Pathway: Butanoate metabolism - Companilactobacillus farciminis
KEGG pathway lfm00650
Organism: Companilactobacillus farciminis (Prokaryotes > Bacteria > Bacilli > Companilactobacillus)
Derived from the reference map by orthology, which does not show that the pathway is active here.
Class: Metabolism > Carbohydrate metabolism

## Reactions
- Acetyl-CoA <=> Acetoacetyl-CoA. 2 Acetyl-CoA <=> CoA + Acetoacetyl-CoA (R00238, EC 2.3.1.9). Catalysed by acetyl-CoA C-acetyltransferase: LF20184_03140.
- Acetoacetyl-CoA + Acetyl-CoA => (S)-3-Hydroxy-3-methylglutaryl-CoA. (S)-3-Hydroxy-3-methylglutaryl-CoA + CoA <=> Acetyl-CoA + H2O + Acetoacetyl-CoA (R01978, EC 2.3.3.10). Catalysed by hydroxymethylglutaryl-CoA synthase: LF20184_03150.
- Succinate semialdehyde => Succinate. Succinate semialdehyde + NAD+ + H2O <=> Succinate + NADH + H+ (R00713, EC 1.2.1.16). Catalysed by succinate-semialdehyde dehydrogenase / glutarate-semialdehyde dehydrogenase: LF20184_12190.
- Succinate semialdehyde => Succinate. Succinate semialdehyde + NADP+ + H2O <=> Succinate + NADPH + H+ (R00714, EC 1.2.1.16, 1.2.1.79). Catalysed by succinate-semialdehyde dehydrogenase / glutarate-semialdehyde dehydrogenase: LF20184_12190.
- Pyruvate => (S)-2-Acetolactate. (S)-2-Acetolactate + CO2 <=> 2 Pyruvate (R00226, EC 2.2.1.6). Catalysed by acetolactate synthase I/II/III large subunit: LF20184_02440.
- (S)-2-Acetolactate => (R)-Acetoin. (S)-2-Acetolactate <=> (R)-Acetoin + CO2 (R02948, EC 4.1.1.5). Catalysed by acetolactate decarboxylase: LF20184_02435.
- Butanal => Butanoyl-CoA. Butanal + CoA + NAD+ <=> Butanoyl-CoA + NADH + H+ (R01172, EC 1.2.1.10). Catalysed by acetaldehyde dehydrogenase / alcohol dehydrogenase: LF20184_08965.
- Crotonoyl-CoA => Butanoyl-CoA. Butanoyl-CoA + NAD+ <=> Crotonoyl-CoA + NADH + H+ (R01171, EC 1.3.1.44). Catalysed by enoyl-[acyl-carrier protein] reductase / trans-2-enoyl-CoA reductase (NAD+): LF20184_11975.
- Crotonoyl-CoA <=> (S)-3-Hydroxybutanoyl-CoA. (S)-3-Hydroxybutanoyl-CoA <=> Crotonoyl-CoA + H2O (R03026, EC 4.2.1.150). Catalysed by short-chain-enoyl-CoA hydratase: LF20184_11985.
- (R)-3-Hydroxybutanoyl-CoA <=> Crotonoyl-CoA. (R)-3-Hydroxybutanoyl-CoA <=> Crotonoyl-CoA + H2O (R03027, EC 4.2.1.55). Catalysed by 3-hydroxybutyryl-CoA dehydratase: LF20184_11990.
